Adenosylcobalamin biosynthesis in Lentzea guizhouensis

Class: Cofactor biosynthesis. Proteins placed by automatic annotation (unreviewed entries).

Sub-pathway: adenosylcobalamin from cob(II)yrinate a,c-diamide
Step 2 of 7: corrinoid adenosyltransferase (EC 2.5.1.17). Genes: BBK82_20735 (A0A1B2HYX1)
  2 cob(II)yrinate a,c diamide + reduced [electron-transfer flavoprotein] + 2 ATP = 2 adenosylcob(III)yrinate a,c-diamide + 2 triphosphate + oxidized [electron-transfer flavoprotein] + 3 H(+) [RHEA:11528]
  2 cob(II)alamin + reduced [electron-transfer flavoprotein] + 2 ATP = 2 adenosylcob(III)alamin + 2 triphosphate + oxidized [electron-transfer flavoprotein] + 3 H(+) [RHEA:28671]
Step 5 of 7: adenosylcobinamide-phosphate guanylyltransferase (EC 2.7.7.62); adenosylcobinamide kinase (EC 2.7.1.156). Genes: BBK82_02345 (A0A1B2HBI1)
  adenosylcob(III)inamide phosphate + GTP + H(+) = adenosylcob(III)inamide-GDP + diphosphate [RHEA:22712]
  adenosylcob(III)inamide + GTP = adenosylcob(III)inamide phosphate + GDP + H(+) [RHEA:15765]
  adenosylcob(III)inamide + ATP = adenosylcob(III)inamide phosphate + ADP + H(+) [RHEA:15769]
Step 7 of 7: adenosylcobinamide-GDP ribazoletransferase (EC 2.7.8.26). Genes: cobS (BBK82_02355, A0A1B2HBJ9)
  alpha-ribazole 5'-phosphate + adenosylcob(III)inamide-GDP = adenosylcob(III)alamin 5'-phosphate + GMP + H(+) [RHEA:23560]
  alpha-ribazole + adenosylcob(III)inamide-GDP = adenosylcob(III)alamin + GMP + H(+) [RHEA:16049]

Not placed at a step:
Other members. Genes: cobQ (BBK82_22230, A0A1B2HKY1), BBK82_22405 (A0A1B2HL01), BBK82_26165 (A0A1B2HMS4), cobH (BBK82_26170, A0A1B2HMV0), BBK82_26150 (A0A1B2HMV6), BBK82_26155 (A0A1B2HMV7), BBK82_26160 (A0A1B2HZA2)
